# RNA processing > pre-mRNA splicing > U2-type-intron-specific major spliceosome > U4/U6 U5 small nuclear ribonucleoprotein particle (snRNP) > protein factor (SNU23)

Organism: Allium sativum
Source: MapMan bin assignment (PLAZA 5.0)

Genes assigned to this bin (1):
- Asa0G02725

Identifier: 16.2.1.5.2
Parent bin: RNA processing > pre-mRNA splicing > U2-type-intron-specific major spliceosome > U4/U6 U5 small nuclear ribonucleoprotein particle (snRNP)
